Organism: Calamus simplicifolius
Source: MapMan bin assignment (PLAZA 5.0)

Genes assigned to this bin (2):
- CALSI_Maker00017042
- CALSI_Maker00040326

MapMan bin: Protein modification > targeting peptide maturation > mitochondrion > preprotein processing peptidase (ATP23)
Identifier: 18.11.2.5
Parent bin: Protein modification > targeting peptide maturation > mitochondrion
